Organism: Lolium perenne
Source: MapMan bin assignment (PLAZA 5.0)

Genes assigned to this bin (3):
- V3.Lp_chr5_0G492
- V3.Lp_chr2_0G18258
- V3.Lp_chr5_0G496

MapMan bin: RNA biosynthesis > RNA polymerase III-dependent transcription > TFIIIc transcription factor complex > component TFC7/Tau55
Identifier: 15.4.4.5
Parent bin: RNA biosynthesis > RNA polymerase III-dependent transcription > TFIIIc transcription factor complex
